EMBL GEMs Halolactibacillus miurensis DSM 17074, a genome-scale metabolic model of Halolactibacillus miurensis DSM 17074: subsystems with one or two reactions
The model file names no subsystems; reactions are grouped by the subsystem or pathway that their identifiers have in BiGG, VMH, KEGG or MetaCyc, so a group may be only a fragment of its pathway.

- (R)-Propane-1,2-diol → H2O + Propanal in the cytosol. R Propane 1 2 diol dehydratase, no gene assigned.
Subsystem: 1 2 Propanediol Catabolism

- Succinyl-CoA + 3-Oxoadipate → 3-Oxoadipyl-CoA + Succinate in the cytosol. 3-oxoadipate CoA-transferase (EC 2.8.3.6), no gene assigned.
Subsystem: Aromatic Compounds Degradation, B Ketoadipate pathway

- Coenzyme A + 3-Oxoadipyl-CoA → Acetyl-CoA + Succinyl-CoA in the cytosol. 3-oxoadipyl-CoA thiolase (EC 2.3.1.174), encoded by WP_089854331.1.
Subsystem: Benzoate degradation

- 5-Carboxymethyl-2-hydroxymuconate → 5-Carboxy-2-oxohept-3-enedioate in the cytosol. 5 carboxymethyl 2 hydroxymuconate delta isomerase (EC 5.3.3.10), no gene assigned.
- 2-Hydroxyhepta-2-4-dienedioate ⇌ 2-Oxohept-3-ene-1,7-dioate in the cytosol. 2-hydroxyhepta-2,4-diene-1,7-dioate isomerase, encoded by WP_062319762.1.
Subsystem: Tyrosine metabolism

- O2 + 2 2-Methylbutanoyl-CoA → 2 H2O + 2 Trans-2-Methylbut-2-enoyl-CoA in the cytosol. Acyl CoA dehydrogenase  2 methylbutnoyl CoA (EC 1.3.99.2), no gene assigned.
- Acetyl-CoA + 17 H+ + 6 Malonyl-CoA + 12 Nicotinamide adenine dinucleotide phosphate - reduced → 6 CO2 + 7 Coenzyme A + 5 H2O + 12 Nicotinamide adenine dinucleotide phosphate + Tetradecanoate (n-C14:0) in the cytosol. B-ketoacyl synthetase (n-C14:0) (EC 2.3.1.41), encoded by WP_062321200.1 and WP_062321202.1.
Subsystem: Lipids

- Acyl carrier protein + H2O → Apoprotein + H+ + Pantetheine 4'-phosphate in the cytosol. [acyl-carrier-protein] phosphodiesterase (EC 3.1.4.14), encoded by WP_062321033.1.
Subsystem: Vitamins & Cofactor Biosynthesis

- ATP + Coenzyme A + Propionate (n-C3:0) → AMP + Propanoyl-CoA + Diphosphate in the cytosol. Acetyl-CoA synthase (propionate) (EC 6.2.1.17), encoded by WP_062321836.1.
- ATP + Bicarbonate + Propanoyl-CoA → ADP + H+ + (S)-Methylmalonyl-CoA + Phosphate in the cytosol. Propionyl-CoA carboxylase (EC 6.4.1.3), no gene assigned.
Subsystem: Propanoate metabolism

- Acetyl phosphate + H2O → Acetate + H+ + Phosphate in the cytosol. Acylphosphatase (2) (EC 3.6.1.7), encoded by WP_062319397.1.
Subsystem: Pyruvate Met

- DAMP + DATP ⇌ 2 DADP in the cytosol. Adenylate kinase (d form), encoded by WP_062321802.1.
Subsystem: Nucleotides

- 5-amino-1-(5-phospho-D-ribosyl)imidazole + ATP + CO2 + H2O → 5-amino-1-(5-phospho-D-ribosyl)imidazole-4-carboxylate + ADP + 2 H+ + Phosphate in the cytosol. Phosphoribosylaminoimidazole carboxylase  ATP dependent, encoded by WP_062322579.1 and WP_062322581.1.
Subsystem: Purine metabolism (De novo)

- Nicotinamide adenine dinucleotide + Dihydrolipoamide → H+ + Nicotinamide adenine dinucleotide - reduced + Lipoamide in the cytosol. Pyruvate dehydrogenase (dihydrolipoamide dehydrogenase) reversible (EC 1.8.1.4), encoded by WP_089853184.1.
- 2-Oxoglutarate + H+ + Lipoamide ⇌ CO2 + S Succinyldihydrolipoamide in the cytosol. Oxoglutarate dehydrogenase (lipoamide) (EC 1.2.4.2), no gene assigned.
Subsystem: TCA cycle

- 199 H2O + Amylose (n=300 repeat units, alpha-1,4-glc) → 100 D-Glucose + 100 Maltose in the extracellular space. Amylose hydrolysis by alpha-1,4-amylase, encoded by WP_089855441.1.
Subsystem: Starch metabolism

- Chorismate + Ammonium → Anthranilate + H+ + H2O + Pyruvate in the cytosol. Anthranilate synthase 2 (EC 4.1.3.27), encoded by WP_062320588.1 and WP_089852923.1.
Subsystem: Phenylalanine, tyrosine and tryptophan biosynthesis

- ATP [cytosol] + H2O [cytosol] + L-Arginine [extracellular space] → ADP [cytosol] + L-Arginine [cytosol] + H+ [cytosol] + Phosphate [cytosol]. L-arginine transport via ABC system (EC 3.6.3.21), encoded by WP_062322164.1 and WP_062322166.1 and WP_062322167.1.
- ATP [cytosol] + H2O [cytosol] + Raffinose [extracellular space] → ADP [cytosol] + H+ [cytosol] + Phosphate [cytosol] + Raffinose [cytosol]. Raffinose transport via ABC system (import), no gene assigned.
Subsystem: ATP-driven transport

- ATP + Coenzyme A + 4 H+ + Benzoate → AMP + Diphosphate + Benzoyl-CoA in the cytosol. Benzoate CoA ligase (EC 6.2.1.25), no gene assigned.
- Coenzyme A + 4 H+ + O-Succinylbenzoyl-CoA ⇌ Succinyl-CoA + Benzoyl-CoA in the cytosol. Benzoylsuccinyl-CoA thiolase, no gene assigned.
Subsystem: Aromatic Compound degradation

- Phosphate + Cellobiose ⇌ D-Glucose 1-phosphate + D-Glucose in the cytosol. Cellobiose phosphorylase (EC 2.4.1.20), encoded by WP_062320682.1.
Subsystem: Cellulose Metabolism

- H2O + Choline sulfate → Choline + H+ + Sulfate in the cytosol. CHOLINE-SULFATASE-RXN (EC 3.1.6.6), encoded by WP_062319468.1.
Subsystem: Alternate Carbon and Nitrogen source, Amines and Polyamines Metabolism

- ATP + Deoxyadenosine → ADP + DAMP + H+ in the cytosol. Deoxyadenosine kinase (EC 2.7.1.76), encoded by WP_062323481.1.
- ATP + Deoxyguanosine → ADP + DGMP + H+ in the cytosol. Deoxyguanosine kinase (EC 2.7.1.113, 2.7.1.145, 2.7.1.74), encoded by WP_089855542.1.
Subsystem: Purine metabolism

- Dihydroneopterin → Glycolaldehyde + 2 Amino 4 hydroxy 6 hydroxymethyl 7 8 dihydropteridine in the cytosol. Dihydroneopterin aldolase, encoded by WP_062321607.1.
- 4-Aminobenzoate + 2 Amino 4 hydroxy 6 hydroxymethyl 7 8 dihydropteridine → Dihydropteroate + H2O in the cytosol. Dihydropteroate synthase, encoded by WP_062321609.1.
Subsystem: Folate biosynthesis

- GTP + 3 H2O → Formate + 2 H+ + Diphosphate + 2 5 Diamino 6 hydroxy 4 5 phosphoribosylamino pyrimidine in the cytosol. GTP cyclohydrolase II, encoded by WP_062323376.1.
- H+ + H2O + 2 5 Diamino 6 hydroxy 4 5 phosphoribosylamino pyrimidine → 5-Amino-6-(5'-phosphoribosylamino)uracil + Ammonium in the cytosol. Diaminohydroxyphosphoribosylaminopyrimidine deaminase, encoded by WP_062323373.1.
Subsystem: Riboflavin metabolism

- Farnesyl diphosphate + 7 Isopentenyl diphosphate → 7 Diphosphate + All trans Decaprenyl diphosphate in the cytosol. Decaprenyl synthase (EC 2.5.1.91), no gene assigned.
- Isopentenyl diphosphate + All trans Decaprenyl diphosphate → Diphosphate + Undecaprenyl diphosphate in the cytosol. Undecaprenyl-diphosphate synthase, encoded by WP_089853082.1.
Subsystem: Polyprenyl Metabolism

- O2 + Flavin mononucleotide reduced + Sulfoacetate → FMN + Glyoxylate + H+ + H2O + Sulfite in the cytosol. FMN dependent monooxygenase  sulfoacetate, no gene assigned.
- 4 H+ + 3 Nicotinamide adenine dinucleotide phosphate - reduced + Sulfite → 3 H2O + Hydrogen sulfide + 3 Nicotinamide adenine dinucleotide phosphate in the cytosol. Sulfite reductase  NADPH2 (EC 1.8.1.2), no gene assigned.
Subsystem: Phosphate and sulfur

- 2 Fe3+ [extracellular space] + Ubiquinol [cytosol] → 2 Fe2+ [extracellular space] + 2 H+ [extracellular space] + Ubiquinone [cytosol]. Quinon:iron(III) oxidoreductase, no gene assigned.
- Flavin adenine dinucleotide reduced + 2 Nicotinamide adenine dinucleotide + Ferredoxin (reduced form 4:2) ⇌ Flavin adenine dinucleotide oxidized + 2 Nicotinamide adenine dinucleotide - reduced + Ferredoxin (oxidized form 4:2) in the cytosol. NAD:FAD oxidoreductase, no gene assigned.
Subsystem: Energy Metabolism

- Alpha-D-Galactose 1-phosphate + H+ + UTP ⇌ Diphosphate + UDPgalactose in the cytosol. Galactose 1 phosphate uridylyltransferase (EC 2.7.7.64), encoded by WP_089852927.1.
- H2O + Raffinose → D-Galactose + Sucrose in the cytosol. Raffinose galactohydrolase (EC 3.2.1.22), encoded by WP_089853755.1.
Subsystem: Galactose metabolism

- Glycine + H+ + Lipoylprotein → CO2 + S Aminomethyldihydrolipoylprotein in the cytosol. Glycine-cleavage complex (EC 1.4.4.2), no gene assigned.
Subsystem: Glycine, serine and threonine metabolism

- 5,6,7,8-Tetrahydrofolate + S Aminomethyldihydrolipoylprotein → 5,10-Methylenetetrahydrofolate + Ammonium + Dihydrolipolprotein in the cytosol. Glycine cleavage complex (EC 2.1.2.10), no gene assigned.
Subsystem: One carbon pool by folate

- 3 H2O + Beta-1,3/1,4-glucan (Barley, n=4, Glc beta1->3,4 Glc) → 4 D-Glucose in the cytosol. Glucan hydrolysis by beta-1,4- and beta-1,3 glucosidase, encoded by WP_062322095.1 or WP_089852917.1 or WP_089854262.1.
- 5 H2O + Beta-1,3/1,4-glucan (Barley, n=6, Glc beta1->3,4 Glc) → 6 D-Glucose in the cytosol. Glucan hydrolysis by beta-1,4- and beta-1,3 glucosidase, encoded by WP_062322095.1 or WP_089852917.1 or WP_089854262.1.
Subsystem: Glucan Metabolism

- Glycolate + O2 → Glyoxylate + Hydrogen peroxide in the cytosol. Glycolate oxidase (EC 1.1.3.15), no gene assigned.
- Glyoxylate + H2O + O2 → H+ + Hydrogen peroxide + Oxalate in the cytosol. Glyoxylate dehydrogenase (EC 1.2.3.5), encoded by WP_062320797.1.
Subsystem: Glyoxylate and dicarboxylate metabolism

- ATP + (R)-Glycerate → 3-Phospho-D-glycerate + ADP + H+ in the cytosol. Glycerate kinase (EC 2.7.1.31), encoded by WP_089854179.1.
Subsystem: Glyoxylate Metabolism

- 1124 H2O + Glycogen (n=1500 repeat units) (glc alpha 1,4/6 glc) → 750 D-Glucose + 375 Maltose in the extracellular space. Glycogen hydrolysis by samylases, encoded by WP_089855441.1.
Subsystem: Glycogen Metabolism

- 2 Reduced glutathione + Hydrogen peroxide → Oxidized glutathione + 2 H2O in the cytosol. Glutathione peridoxase (EC 1.11.1.9), encoded by WP_062323383.1 or WP_089854822.1.
Subsystem: Glutathione metabolism

- Acetyl-CoA + 20 H+ + 7 Malonyl-CoA + 14 Nicotinamide adenine dinucleotide phosphate - reduced → 7 CO2 + 8 Coenzyme A + 6 H2O + Hexadecanoate (n-C16:0) + 14 Nicotinamide adenine dinucleotide phosphate in the cytosol. B-ketoacyl synthetase (palmitate, n-C16:0) (EC 2.3.1.85), encoded by WP_062321200.1 and WP_062321202.1.
Subsystem: Fatty acid elongation

- H2O + Laminaribiose → 2 D-Glucose in the cytosol. Laminaribiase, encoded by WP_089852917.1 or WP_089854262.1.
- 14 H2O + Laminarin (n=30 repeat units, beta -1,3 glc) → 15 Laminaribiose in the extracellular space. Laminarinase (extracellular), encoded by WP_062322095.1.
Subsystem: Laminarine Metabolism

- ATP + H2O → ADP + H+ + Phosphate in the cytosol. Nucleoside-triphosphatase (ATP) (EC 3.6.4.9), encoded by WP_062321617.1 or WP_089852824.1 or WP_089852980.1.
- ATP + H2O → ADP + H+ + Phosphate in the cytosol. ATP maintenance requirement (EC 3.6.1.15, 3.6.1.3, 3.6.1.5), spontaneous (no gene).
Subsystem: Biomass and maintenance functions

- Nitrate + Reduced thioredoxin → H2O + Nitrite + Oxidized thioredoxin in the cytosol. NTRARz, encoded by WP_089852748.1.
Subsystem: Nitrite metabolism

- ATP + Diphosphate → ADP + Inorganic triphosphate in the cytosol. Polyphosphate kinase, encoded by WP_062321109.1.
Subsystem: Respiration

- D-4'-Phosphopantothenate + CTP + L-Cysteine → N-((R)-4-Phosphopantothenoyl)-L-cysteine + CDP + H+ + Phosphate in the cytosol. Phosphopantothenate-cysteine ligase (EC 6.3.2.5), encoded by WP_062319851.1.
Subsystem: Vitamins and Cofactor Biosynthesis

- H+ [extracellular space] + Phenylpropanoate [extracellular space] ⇌ H+ [cytosol] + Phenylpropanoate [cytosol]. 3-phenylpropionate transport via proton symport, reversible, encoded by WP_089855399.1.
Subsystem: Putative Transporters

- H2O + Raffinose → D-Fructose + Melibiose in the cytosol. Raffinose hydrolyzing enzyme (EC 3.2.1.26), encoded by WP_089853634.1.
Subsystem: Raffinose Metabolism

- H+ [extracellular space] + D-Sorbitol [extracellular space] → H+ [cytosol] + D-Sorbitol [cytosol]. D sorbitol transport in via proton symport, encoded by WP_089852893.1.
Subsystem: Secondary transporters

- H+ + Nicotinamide adenine dinucleotide phosphate - reduced + Succinyl-CoA ⇌ Coenzyme A + Nicotinamide adenine dinucleotide phosphate + Succinic semialdehyde in the cytosol. Succinyl-coA reductase (NADPH) (EC 1.2.1.76), no gene assigned.
Subsystem: Oxidoreduction of electron transfer metabolites

- Succinate [cytosol] + Fumarate [extracellular space] ⇌ Fumarate [cytosol] + Succinate [extracellular space]. Succinate:fumarate antiporter, encoded by WP_089852861.1.
Subsystem: FUM transport

- Hydrogen peroxide + Reduced thioredoxin → 2 H2O + Oxidized thioredoxin in the cytosol. Hydrogen peroxide reductase (thioredoxin) (EC 1.11.1.16), encoded by WP_062320908.1 and WP_062321157.1.
Subsystem: Cofactor and Prosthetic Group Metabolism

- H2O + Thiamin → 4-Amino-5-hydroxymethyl-2-methylpyrimidine + 4-Methyl-5-(2-hydroxyethyl)-thiazole + H+ in the cytosol. Thiaminase (EC 3.5.99.2), encoded by WP_089854345.1.
Subsystem: Thiamine metabolism

- 2-Oxoglutarate + L-Tryptophan ⇌ L-Glutamate + Indolepyruvate in the cytosol. Tryptophan transaminase (EC 2.6.1.27), encoded by WP_062320807.1 or WP_089852733.1.
Subsystem: Tryptophan metabolism

- 2 Reduced glutathione + Thiosulfate ⇌ Oxidized glutathione + Hydrogen sulfide + Sulfite in the cytosol. Thiosulfate Reductase (EC 2.8.1.3), no gene assigned.
Subsystem: Sulfur metabolism

- H2O + UDP-N-acetyl-D-glucosamine → N-Acetyl-D-mannosamine + H+ + UDP in the cytosol. UDP-N-acetyl-D-glucosamine 2-epimerase (Hydrolysis) (EC 5.1.3.7), encoded by WP_062322011.1 or WP_089855275.1.
Subsystem: Aminosugar metabolism